L-leucine degradation in Lepidopterella palustris CBS 459.81

Class: Amino-acid degradation. Proteins placed by automatic annotation (unreviewed entries).

Sub-pathway: (S)-3-hydroxy-3-methylglutaryl-CoA from 3-isovaleryl-CoA
Step 2 of 3: methylcrotonoyl-CoA carboxylase (EC 6.4.1.4). Genes: K432DRAFT_342873 (A0A8E2EKU3)
  3-methylbut-2-enoyl-CoA + hydrogencarbonate + ATP = 3-methyl-(2E)-glutaconyl-CoA + ADP + phosphate + H(+) [RHEA:13589]

Not placed at a step:
Member: propionyl-CoA carboxylase (EC 6.4.1.3). Genes: K432DRAFT_288588 (A0A8E2EJE4)
  propanoyl-CoA + hydrogencarbonate + ATP = (S)-methylmalonyl-CoA + ADP + phosphate + H(+) [RHEA:23720]
  butanoyl-CoA + hydrogencarbonate + ATP = (2S)-ethylmalonyl-CoA + ADP + phosphate + H(+) [RHEA:59520]
